A KEGG organism pathway
Organism: Ruminococcus bovis (Prokaryotes > Bacteria > Clostridia > Ruminococcus)
Derived from the reference map by orthology, which does not show that the pathway is active here.

## Reactions
1-Hydroxymethylnaphthalene => 1-Naphthaldehyde. 1-Hydroxymethylnaphthalene + NAD+ <=> 1-Naphthaldehyde + NADH + H+ (R06917, EC 1.1.1.1). Catalysed by acetaldehyde dehydrogenase / alcohol dehydrogenase: adhE (E5Z56_01010), adhE (E5Z56_02435).
(2-Naphthyl)methanol => 2-Naphthaldehyde. (2-Naphthyl)methanol + NAD+ <=> 2-Naphthaldehyde + NADH + H+ (R06927, EC 1.1.1.1). Catalysed by acetaldehyde dehydrogenase / alcohol dehydrogenase: adhE.

## Compounds on the reference map, across all species
Catechol; Succinyl-CoA; 2,5-Dihydroxybenzoate; Salicylate; Naphthalene; (2-Naphthyl)methanol; 2,3-Dihydroxytoluene; Naphthalene-1,2-diol; 1-Hydroxy-2-naphthoate; cis-1,2-Dihydronaphthalene-1,2-diol; Salicylaldehyde; trans-o-Hydroxybenzylidenepyruvate; 2-Hydroxychromene-2-carboxylate; 4-Methylcatechol; 1-Methylnaphthalene; cis-1,2-Dihydroxy-1,2-dihydro-8-methylnaphthalene; 1,2-Dihydroxy-8-methylnaphthalene; 2-Hydroxy-8-methylchromene-2-carboxylate; 2-Hydroxy-3-methylbenzalpyruvate; 3-Methylsalicylaldehyde; 3-Methylsalicylate; 1-Hydroxymethylnaphthalene; 1-Naphthaldehyde; 1-Naphthoic acid; cis-1,2-Dihydroxy-1,2-dihydro-8-carboxynaphthalene; 1,2-Dihydroxy-8-carboxynaphthalene; 2-Carboxy-2-hydroxy-8-carboxychromene; 2-Hydroxy-3-carboxybenzalpyruvate; 3-Formylsalicylic acid; 2-Hydroxyisophthalic acid; 2-Methylnaphthalene; 2-Naphthaldehyde; 4-Formylsalicylic acid; 2-Naphthoic acid; cis-1,2-Dihydroxy-1,2-dihydro-7-methylnaphthalene; 4-Methylsalicylate; cis-1,2-Dihydroxy-1,2-dihydro-7-hydroxymethylnaphthalene; 1,2-Dihydroxy-7-hydroxymethylnaphthalene; 2-Hydroxy-7-hydroxymethylchromene-2-carboxylate; 2-Hydroxy-4-hydroxymethylbenzalpyruvate; 4-Hydroxymethylsalicylaldehyde; 4-Hydroxymethylsalicylate; 4-Hydroxymethylcatechol; 5,6,7,8-Tetrahydro-2-naphthoic acid; cis-2-Carboxycyclohexyl-acetic acid; Decahydro-2-naphthoic acid; Tetralin; 2-Naphtylmethylsuccinic acid; Naphthyl-2-methyl-succinyl-CoA; Naphthyl-2-methylene-succinyl-CoA; Naphthyl-2-hydroxymethyl-succinyl CoA; Naphthyl-2-oxomethyl-succinyl-CoA; 2-Naphthoyl-CoA; 1,6-Naphthalenedisulfonic acid; 2,6-Naphthalenedisulfonic acid; 1,2-Dihydroxynaphthalene-6-sulfonate; (Z)-4-(2-Hydroxy-5-sulfonatophenyl)-2-oxo-3-butenoate; 5-Sulfosalicylate; 1-Naphthalenesulfonic acid; 2-Naphthalenesulfonic acid

Name of this pathway: Naphthalene degradation - Ruminococcus bovis
KEGG pathway ruj00626
Class: Metabolism > Xenobiotics biodegradation and metabolism

## Related pathways
Tyrosine metabolism; Benzoate degradation
